A KEGG organism pathway
Organism: Peromyscus leucopus (white-footed mouse) (Eukaryotes > Animals > Mammals > Rodents)
Derived from the reference map by orthology, which does not show that the pathway is active here.

## Interactions and regulation (reference wiring, genes placed by orthology)
* Hhex acts indirectly on Pdx1.
* Pdx1 induces expression of Nr5a2.
* Mnx1 acts indirectly on Pdx1.
* Onecut1 induces expression of Pdx1.
* Onecut1 induces expression of Hnf1b and Neurog3.
* Neurog3 induces expression of Nkx2-2, Pax6, Pax4 and Neurod1.
* Nkx2-2 acts indirectly on Nkx6-1.
* Hes1 inhibits Neurog3.
* Foxa2 induces expression of Pdx1.
* Pdx1 induces expression of Nkx6-1 and Hnf4a/114692596 [NR2A1].
* Hnf4a/114692596 [NR2A1] induces expression of Pklr and Slc2a2.
* Mafa induces expression of Pdx1 and Ins.
* Pax6 induces expression of Pdx1, Iapp, Gck and Ins.
* Hnf1a induces expression of Hnf4a/114692596 [NR2A1], Hnf4g and Foxa3.
* Nkx2-2 induces expression of Ins, Gck and Iapp.
* Neurod1 induces expression of Ins, Gck and Iapp.

## Genes
* Ins (114695174): insulin [K04526]
* Hes1 (114707351): transcription factor HES-1 [K06054]
* 114692596: hepatocyte nuclear factor 4-alpha [K07292]
* Hnf4a (119087919): hepatocyte nuclear factor 4-alpha [K07292]
* Slc2a2 (114697557): solute carrier family 2, facilitated glucose transporter member 2 [K07593]
* Pdx1 (114699105): pancreas/duodenum homeobox protein 1 [K07594]
* Mafa (114684746): transcription factor MafA [K07595]
* Hhex (114702449): LOW QUALITY PROTEIN: hematopoietically-expressed homeobox protein HHEX [K08024]
* Mnx1 (114689801): homeobox protein HB9 [K08025]
* Onecut1 (114690428): one cut domain, family member 1 (hepatocyte nuclear factor 6) [K08026]
* Nr5a2 (114683303): nuclear receptor subfamily 5 group A member 2 [K08027]
* Neurog3 (114704723): neurogenin 3 [K08028]
* Nkx2-2 (114701698): homeobox protein Nkx-2.2 [K08029]
* Nkx6-1 (114691853): homeobox protein Nkx-6.1 [K08030]
* Pax6 (114698979): paired box protein 6 [K08031]
* Pax4 (114691118): paired box protein 4 [K08032]
* Neurod1 (114703732): neurogenic differentiation factor 1 [K08033]
* Hnf1b (114707741): transcription factor 2, hepatocyte nuclear factor 1-beta [K08034]
* Foxa2 (114701696): hepatocyte nuclear factor 3-beta isoform X1 [K08035]
* Hnf1a (114681331): transcription factor 1, hepatocyte nuclear factor 1-alpha [K08036]
* Hnf4g (114696346): hepatocyte nuclear factor 4-gamma [K08037]
* Foxa3 (114682340): forkhead box protein A3, hepatocyte nuclear factor 3-gamma [K08038]
* Iapp (114700297): islet amyloid polypeptide [K08039]
* Bhlha15 (114707561): class A basic helix-loop-helix protein 15 [K08040]
* Pklr (114707930): pyruvate kinase PKLR isoform X1 [K12406; EC 2.7.1.40]
* Gck (114693980): hexokinase-4 isoform X1 [K12407; EC 2.7.1.2]
* Rfx6 (114696838): regulatory factor X 6 [K19521]

The pathway described above: Maturity onset diabetes of the young - Peromyscus leucopus (white-footed mouse)
KEGG pathway pleu04950
Class: Human Diseases > Endocrine and metabolic disease
